# Multi-process regulation > UPR (Unfolded Protein Response) signalling > S1P/S2P-bZIP17/28 pathway > transcription factor (bZIP17/28)

Organism: Trochodendron aralioides
Source: MapMan bin assignment (PLAZA 5.0)

Genes assigned to this bin (2):
- TAR623G0586
- TAR636G3275

Identifier: 27.11.2.3
Parent bin: Multi-process regulation > UPR (Unfolded Protein Response) signalling > S1P/S2P-bZIP17/28 pathway
